Organism: Solanum lycopersicum
Source: MapMan bin assignment (MapMan store resource 539)

Factor (4):
LOC101245244, LOC101255201, LOC101268512, Solyc06g071790

Factor (2):
- ER49 (ethylene-responsive elongation factor EF-Ts precursor)
- LOC101245558 (polyprotein of EF-Ts, chloroplastic)

Factor (2):
- LOC101245683 (elongation factor G, chloroplastic)
- Solyc01g090690

Factor (2):
LOC101263649 Solyc01g044490

MapMan bin: Protein biosynthesis > organelle machinery > translation elongation
Identifier: 17.6.4
Parent bin: Protein biosynthesis > organelle machinery
Child terms with annotated genes: Protein biosynthesis > organelle machinery > translation elongation > elongation factor (EF-Tu) (4); Protein biosynthesis > organelle machinery > translation elongation > elongation factor (EF-Ts) (2); Protein biosynthesis > organelle machinery > translation elongation > elongation factor (EF-G) (2); Protein biosynthesis > organelle machinery > translation elongation > elongation factor (EF-P) (2)
